Entner-Doudoroff pathway in Dyella japonica A8

Class: Carbohydrate metabolism. Proteins placed by automatic annotation (unreviewed entries).

Member: phosphogluconate dehydratase (EC 4.2.1.12). Genes: edd (HY57_03755, A0A075JWD8)
  6-phospho-D-gluconate = 2-dehydro-3-deoxy-6-phospho-D-gluconate + H2O [RHEA:17277]
